Organism: Ostreococcus lucimarinus
Source: MapMan bin assignment (Mercator4 X4, Ensembl Plants 39)

Genes assigned to this bin (1):
- OSTLU_47791 (predicted protein)

MapMan bin: Protein biosynthesis > cytosolic ribosome > large subunit (LSU) > LSU processome component > NSA2 maturation factor
Identifier: 17.1.1.2.7
Parent bin: Protein biosynthesis > cytosolic ribosome > large subunit (LSU) > LSU processome component
